A KEGG organism pathway
Organism: Sporomusa carbonis (Prokaryotes > Bacteria > other Bacillota > Sporomusa)
The steps and any description are KEGG's general ones. This genome's genes are matched to them by orthology.

## Reaction sequence 1
1) L-Aspartate => Iminoaspartate. L-Aspartate + Oxygen <=> Iminoaspartate + Hydrogen peroxide (R00481, EC 1.4.3.16). Catalysed by L-aspartate oxidase: nadB (SCACP_37190).
2) Iminoaspartate => Quinolinate. Quinolinate + 2 H2O + Orthophosphate <=> Iminoaspartate + Glycerone phosphate (R04292, EC 2.5.1.72). Catalysed by quinolinate synthase: nadA (SCACP_37200).
3) Quinolinate => Nicotinate D-ribonucleotide. Nicotinate D-ribonucleotide + Diphosphate + CO2 <=> Quinolinate + 5-Phospho-alpha-D-ribose 1-diphosphate (R03348, EC 2.4.2.19). Catalysed by nicotinate-nucleotide pyrophosphorylase (carboxylating): nadC_1 (SCACP_22510), nadC_2 (SCACP_37180), nadC_3 (SCACP_39500).
4) Nicotinate D-ribonucleotide <=> Deamino-NAD+. ATP + Nicotinate D-ribonucleotide <=> Diphosphate + Deamino-NAD+ (R03005, EC 2.7.7.18). Catalysed by nicotinate-nucleotide adenylyltransferase: nadD (SCACP_13780).
5) Deamino-NAD+ => NAD+. ATP + Deamino-NAD+ + L-Glutamine + H2O <=> AMP + Diphosphate + NAD+ + L-Glutamate (R00257, EC 6.3.5.1). Catalysed by NAD+ synthase (glutamine-hydrolysing): nadE (SCACP_24230).

## Further reactions
6-Hydroxynicotinate => 6-Oxo-1,4,5,6-tetrahydronicotinate. 6-Hydroxynicotinate + Reduced ferredoxin <=> 6-Oxo-1,4,5,6-tetrahydronicotinate + Oxidized ferredoxin (R03164, EC 1.3.7.1). Catalysed by 6-hydroxynicotinate reductase: hnr (SCACP_29250).
6-Oxo-1,4,5,6-tetrahydronicotinate => 2-Formylglutarate. 6-Oxo-1,4,5,6-tetrahydronicotinate + 2 H2O <=> 2-Formylglutarate + Ammonia (R07984, EC 3.5.2.18). Catalysed by enamidase: ena (SCACP_29260).
2-Formylglutarate => (S)-2-(Hydroxymethyl)glutarate. 2-Formylglutarate + NADH + H+ <=> (S)-2-(Hydroxymethyl)glutarate + NAD+ (R07985, EC 1.1.1.291). Catalysed by 2-hydroxymethylglutarate dehydrogenase: hgd_1 (SCACP_04930), hgd_2 (SCACP_05040), hgd_3 (SCACP_29220).
Methylitaconate <=> 2,3-Dimethylmaleate (R03070, EC 5.3.3.6). Catalysed by methylitaconate Delta-isomerase: mii (SCACP_29170).
(2R,3S)-2,3-Dimethylmalate <=> Propanoate + Pyruvate (R01355, EC 4.1.3.32). Catalysed by 2,3-dimethylmalate lyase: dml_1 (SCACP_29150).
Nicotinate D-ribonucleotide <=> Nicotinate. Nicotinate D-ribonucleotide + Diphosphate + ADP + Orthophosphate <=> Nicotinate + 5-Phospho-alpha-D-ribose 1-diphosphate + ATP + H2O + H+ (R01724, EC 6.3.4.21). Catalysed by nicotinate phosphoribosyltransferase: pncB1 (SCACP_15930).
Nicotinate D-ribonucleotide => Nicotinate D-ribonucleoside. Nicotinate D-ribonucleotide + H2O <=> Nicotinate D-ribonucleoside + Orthophosphate (R03346, EC 3.1.3.5). Catalysed by 5'-nucleotidase: SCACP_10410; 5'/3'-nucleotidase: surE (SCACP_17650).
Nicotinamide D-ribonucleotide <=> NAD+. ATP + Nicotinamide D-ribonucleotide <=> Diphosphate + NAD+ (R00137, EC 2.7.7.18). Catalysed by nicotinate-nucleotide adenylyltransferase: nadD.
NAD+ => NADP+. ATP + NAD+ <=> ADP + NADP+ (R00104, EC 2.7.1.23). Catalysed by NAD+ kinase: nadK (SCACP_19260).
Nicotinamide D-ribonucleotide => Nicotinamide-beta-riboside. Nicotinamide D-ribonucleotide + H2O <=> Nicotinamide-beta-riboside + Orthophosphate (R02323, EC 3.1.3.5). Catalysed by 5'-nucleotidase: SCACP_10410; 5'/3'-nucleotidase: surE.

## Other genes on the map
SCACP_29180
SCACP_34480

This pathway is Nicotinate and nicotinamide metabolism - Sporomusa carbonis.
KEGG pathway scao00760
Class: Metabolism > Metabolism of cofactors and vitamins

## Modules complete in this genome
NAD biosynthesis, aspartate => quinolinate => NAD (M00115)
